Organism: Bythopirellula goksoeyrii. Proteins placed by automatic annotation (unreviewed entries).

Member: aldose 1-epimerase (EC 5.1.3.3). Genes: mro_1 (Pr1d_22100, A0A5B9QBN2), mro_2 (Pr1d_38190, A0A5B9QFU6)
  alpha-D-glucose = beta-D-glucose [RHEA:10264]

Pathway: hexose metabolism (carbohydrate metabolism) in Bythopirellula goksoeyrii.
